AGORA2 Geobacillus stearothermophilus ATCC 7953: CoA synthesis
Organism: Geobacillus stearothermophilus ATCC 7953
11 reactions and 11 genes.
Reactions are grouped by the subsystem they have in other AGORA2 strains.

1. acyl-carrier protein synthase, EC 2.7.8.7
   apoprotein + CoA -> acyl carrier protein + H+ + adenosine 3,5-bismonophosphate(4-)  (cytoplasm)
   Genes: g.241233.CDS.2214

2. 2 dehydropantoate formaldehyde lyase 3 methyl 2 oxobutanoate forming
   2-Dehydropantoate <-> 3-methyl-2-oxobutanoate + formaldehyde  (cytoplasm)
   Genes: g.241233.CDS.2355

3. 3-methyl-2-oxobutanoate hydroxymethyltransferase, EC 2.1.2.11
   3-methyl-2-oxobutanoate + H2O + 5,10-Methylenetetrahydrofolate -> 2-Dehydropantoate + 5,6,7,8-Tetrahydrofolate  (cytoplasm)
   Genes: g.241233.CDS.367 or g.241233.CDS.2355

4. 2 dehydropantoate 2 reductase, EC 1.1.1.169
   2-Dehydropantoate + H+ + NADPH <-> NADP+ + (R)-Pantoate  (cytoplasm)
   Genes: g.241233.CDS.214 or g.241233.CDS.1102 or g.241233.CDS.626 or g.241233.CDS.1102 or g.241233.CDS.626

5. pantothenate synthase, EC 6.3.2.1
   beta-alanine + ATP + (R)-Pantoate -> AMP + H+ + (R)-Pantothenate + Diphosphate  (cytoplasm)
   Genes: g.241233.CDS.237

6. Pantothenate Kinase, EC 2.7.1.33
   ATP + (R)-Pantothenate -> D-4-Phosphopantothenate + ADP + H+  (cytoplasm)
   Genes: g.241233.CDS.36

7. Phosphopantothenate-Cysteine Ligase, EC 6.3.2.-, 6.3.2.5
   D-4-Phosphopantothenate + ATP + L-cysteine -> N-((R)-4-Phosphopantothenoyl)-L-cysteine + AMP + H+ + Diphosphate  (cytoplasm)
   Genes: g.241233.CDS.1051

8. Phosphopantothenoylcysteine Decarboxylase, EC 4.1.1.36
   N-((R)-4-Phosphopantothenoyl)-L-cysteine + H+ -> CO2 + Pantetheine 4-phosphate  (cytoplasm)
   Genes: g.241233.CDS.1051 and g.241233.CDS.1051

9. Phosphopantetheine Adenylyltransferase (Ec 2.7.7.3)
   ATP + H+ + Pantetheine 4-phosphate -> Dephospho-CoA + Diphosphate  (cytoplasm)
   Genes: g.241233.CDS.1015

10. Dephospho Coenzyme A Kinase, EC 2.7.1.24
   ATP + Dephospho-CoA -> ADP + CoA + H+  (cytoplasm)
   Genes: g.241233.CDS.302

11. (R)-4-Phosphopantothenate:L-Cysteine Ligase Ec:6.3.2.5
   D-4-Phosphopantothenate + CTP + L-cysteine -> N-((R)-4-Phosphopantothenoyl)-L-cysteine + CMP + H+ + Diphosphate  (cytoplasm)
   Genes: g.241233.CDS.1051

Genes: g.241233.CDS.2355, g.241233.CDS.2214, g.241233.CDS.302, g.241233.CDS.214, g.241233.CDS.1102, g.241233.CDS.626, g.241233.CDS.367, g.241233.CDS.237, g.241233.CDS.36, g.241233.CDS.1051, g.241233.CDS.1015